Alanine, aspartate and glutamate metabolism - Seriola dumerili (greater amberjack)
KEGG pathway sdu00250
Organism: Seriola dumerili (greater amberjack) (Eukaryotes > Animals > Fishes > other Teleostei)
Derived from the reference map by orthology, which does not show that the pathway is active here.
Class: Metabolism > Amino acid metabolism

GABA (gamma-Aminobutyrate) shunt (module M00027, complete in this genome)
(1) L-Glutamate => 4-Aminobutanoate. L-Glutamate <=> 4-Aminobutanoate + CO2 (R00261, EC 4.1.1.15). Catalysed by glutamate decarboxylase: gad1 (111218280), gad2 (111224311), 111228750, gad3 (111233286).
(2) 4-Aminobutanoate <=> Succinate semialdehyde. 4-Aminobutanoate + 2-Oxoglutarate <=> Succinate semialdehyde + L-Glutamate (R01648, EC 2.6.1.19). Catalysed by 4-aminobutyrate aminotransferase / (S)-3-amino-2-methylpropionate transaminase: abat (111227943).
(3) Succinate semialdehyde => Succinate. Succinate semialdehyde + NAD+ + H2O <=> Succinate + NADH + H+ (R00713, EC 1.2.1.24). Catalysed by succinate-semialdehyde dehydrogenase: aldh5a1 (111233667).

Further reactions
- L-Glutamate <=> Ammonia + 2-Oxoglutarate. L-Glutamate + NAD+ + H2O <=> 2-Oxoglutarate + Ammonia + NADH + H+ (R00243, EC 1.4.1.3). Catalysed by glutamate dehydrogenase (NAD(P)+): glud1b (111220389), 111224197.
- L-Glutamate <=> Ammonia + 2-Oxoglutarate. L-Glutamate + NADP+ + H2O <=> 2-Oxoglutarate + Ammonia + NADPH + H+ (R00248, EC 1.4.1.3). Catalysed by glutamate dehydrogenase (NAD(P)+): glud1b, 111224197.
- L-Glutamate => L-Glutamine. ATP + L-Glutamate + Ammonia <=> ADP + Orthophosphate + L-Glutamine (R00253, EC 6.3.1.2). Catalysed by glutamine synthetase: glulb (111231924), 111238483, glula (111238971).
- L-Glutamine => Ammonia + L-Glutamate. L-Glutamine + H2O <=> L-Glutamate + Ammonia (R00256, EC 3.5.1.2, 6.3.5.5). Catalysed by glutaminase: 111217302, glsb (111218103), glsa (111222702), glsl (111231887), gls2b (111233583); carbamoyl-phosphate synthase / aspartate carbamoyltransferase / dihydroorotase: cad (111235926).
- Ammonia => Carbamoyl phosphate. 2 ATP + Ammonia + CO2 + H2O <=> 2 ADP + Orthophosphate + Carbamoyl phosphate (R00149, EC 6.3.4.16). Catalysed by carbamoyl-phosphate synthase (ammonia): cps1 (111218322).
- L-Glutamine => Carbamoyl phosphate. 2 ATP + L-Glutamine + HCO3- + H2O <=> 2 ADP + Orthophosphate + L-Glutamate + Carbamoyl phosphate (R00575, EC 6.3.5.5). Catalysed by carbamoyl-phosphate synthase / aspartate carbamoyltransferase / dihydroorotase: cad.
- 2-Oxoglutaramate => 2-Oxoglutarate. 2-Oxoglutaramate + H2O <=> 2-Oxoglutarate + Ammonia (R00269, EC 3.5.1.3). Catalysed by omega-amidase: nit2 (111226345).
- L-Glutamine => D-Glucosamine 6-phosphate. L-Glutamine + D-Fructose 6-phosphate <=> L-Glutamate + D-Glucosamine 6-phosphate (R00768, EC 2.6.1.16). Catalysed by glutamine---fructose-6-phosphate transaminase (isomerizing): gfpt2 (111226480), gfpt1 (111227996).
- L-Glutamine => 5-Phosphoribosylamine. 5-Phosphoribosylamine + Diphosphate + L-Glutamate <=> L-Glutamine + 5-Phospho-alpha-D-ribose 1-diphosphate + H2O (R01072, EC 2.4.2.14). Catalysed by amidophosphoribosyltransferase: ppat (111226364).
- (S)-1-Pyrroline-5-carboxylate <=> L-Glutamate. (S)-1-Pyrroline-5-carboxylate + NAD+ + 2 H2O <=> L-Glutamate + NADH + H+ (R00707, EC 1.2.1.88). Catalysed by 1-pyrroline-5-carboxylate dehydrogenase: aldh4a1 (111219507).
- (S)-1-Pyrroline-5-carboxylate <=> L-Glutamate. (S)-1-Pyrroline-5-carboxylate + NADP+ + 2 H2O <=> L-Glutamate + NADPH + H+ (R00708, EC 1.2.1.88). Catalysed by 1-pyrroline-5-carboxylate dehydrogenase: aldh4a1.
- Citrate => beta-Citryl-L-glutamate. ATP + Citrate + L-Glutamate <=> ADP + Orthophosphate + beta-Citryl-L-glutamate (R10677, EC 6.3.1.17). Catalysed by beta-citrylglutamate/N-acetylaspartylglutamate synthase: rimkla (111219047).
- L-Alanine <=> Pyruvate. L-Alanine + 2-Oxoglutarate <=> Pyruvate + L-Glutamate (R00258, EC 2.6.1.2). Catalysed by alanine transaminase: 111227483, 111227582, gpt (111230989), 111231011, si:ch211-217a12.1 (111237229).
- L-Alanine => Pyruvate. L-Alanine + Glyoxylate <=> Pyruvate + Glycine (R00369, EC 2.6.1.44). Catalysed by alanine-glyoxylate transaminase / (R)-3-amino-2-methylpropionate-pyruvate transaminase: agxt2 (111234697), 111234704; alanine-glyoxylate transaminase / serine-glyoxylate transaminase / serine-pyruvate transaminase: agxta (111231989), agxtb (111238989).
- 2-Oxosuccinamate => Oxaloacetate. 2-Oxosuccinamate + H2O <=> Oxaloacetate + Ammonia (R00348, EC 3.5.1.3). Catalysed by omega-amidase: nit2.
- L-Aspartate <=> Oxaloacetate. L-Aspartate + 2-Oxoglutarate <=> Oxaloacetate + L-Glutamate (R00355, EC 2.6.1.1). Catalysed by aspartate aminotransferase, cytoplasmic: got1l1 (111227212), got1 (111235370), 111235841; aspartate aminotransferase, mitochondrial: got2 (111220292).
- L-Aspartate => Oxaloacetate. L-Aspartate + H2O + Oxygen <=> Oxaloacetate + Ammonia + Hydrogen peroxide (R00357, EC 1.4.3.2). Catalysed by L-amino-acid oxidase: il4i1 (111234776), 111236665, 111236666.
- D-Aspartate => Oxaloacetate. D-Aspartate + H2O + Oxygen <=> Oxaloacetate + Ammonia + Hydrogen peroxide (R00359, EC 1.4.3.1). Catalysed by D-aspartate oxidase: ddo (111225550).
- L-Asparagine => L-Aspartate. L-Asparagine + H2O <=> L-Aspartate + Ammonia (R00485, EC 3.5.1.1). Catalysed by L-asparaginase / beta-aspartyl-peptidase: asrgl1 (111220663), si:dkey-103j14.5 (111235017).
- L-Aspartate => N-Acetyl-L-aspartate. Acetyl-CoA + L-Aspartate <=> CoA + N-Acetyl-L-aspartate (R00487, EC 2.3.1.17). Catalysed by aspartate N-acetyltransferase: 111229439, aspnat (111235643).
- N-Acetyl-L-aspartate => L-Aspartate. N-Acetyl-L-aspartate + H2O <=> Acetate + L-Aspartate (R00488, EC 3.5.1.15). Catalysed by aspartoacylase: aspa (111222278).
- L-Aspartate <=> L-Asparagine. ATP + L-Aspartate + L-Glutamine + H2O <=> AMP + Diphosphate + L-Asparagine + L-Glutamate (R00578, EC 6.3.5.4). Catalysed by asparagine synthase (glutamine-hydrolysing): asns (111220851).
- L-Aspartate => N6-(1,2-Dicarboxyethyl)-AMP. GTP + IMP + L-Aspartate <=> GDP + Orthophosphate + N6-(1,2-Dicarboxyethyl)-AMP (R01135, EC 6.3.4.4). Catalysed by adenylosuccinate synthase: adss2l (111222357), adss1 (111225881), adss2 (111235232).
- N6-(1,2-Dicarboxyethyl)-AMP => Fumarate. N6-(1,2-Dicarboxyethyl)-AMP <=> Fumarate + AMP (R01083, EC 4.3.2.2). Catalysed by adenylosuccinate lyase: adsl (111230329).
- L-Aspartate => N-Carbamoyl-L-aspartate. Carbamoyl phosphate + L-Aspartate <=> Orthophosphate + N-Carbamoyl-L-aspartate (R01397, EC 2.1.3.2). Catalysed by carbamoyl-phosphate synthase / aspartate carbamoyltransferase / dihydroorotase: cad.
- L-Aspartate => N-(L-Arginino)succinate. ATP + L-Citrulline + L-Aspartate <=> AMP + Diphosphate + N-(L-Arginino)succinate (R01954, EC 6.3.4.5). Catalysed by argininosuccinate synthase: ass1 (111239568).
- N-(L-Arginino)succinate => Fumarate. N-(L-Arginino)succinate <=> Fumarate + L-Arginine (R01086, EC 4.3.2.1). Catalysed by argininosuccinate lyase: asl (111217235).
- N-Acetyl-L-aspartate => N-Acetylaspartylglutamate. ATP + N-Acetyl-L-aspartate + L-Glutamate <=> ADP + Orthophosphate + N-Acetylaspartylglutamate (R10678, EC 6.3.2.41). Catalysed by beta-citrylglutamate/N-acetylaspartylglutamate synthase: rimkla.

Compounds on the reference map, across all species
Ammonia; Pyruvate; L-Glutamate; 2-Oxoglutarate; Oxaloacetate; L-Alanine; Succinate; L-Aspartate; L-Glutamine; Fumarate; L-Asparagine; Citrate; Carbamoyl phosphate; Succinate semialdehyde; 4-Aminobutanoate; D-Glucosamine 6-phosphate; D-Aspartate; N-Carbamoyl-L-aspartate; 2-Oxoglutaramate; N-Acetyl-L-aspartate; 2-Oxosuccinamate; 5-Phosphoribosylamine; N-(L-Arginino)succinate; N6-(1,2-Dicarboxyethyl)-AMP; (S)-1-Pyrroline-5-carboxylate; N-Acetylaspartylglutamate; beta-Citryl-L-glutamate; N-Acetylaspartylglutamylglutamate

Modules complete in this genome
- GABA (gamma-Aminobutyrate) shunt (M00027)

Related pathways
- Glycolysis / Gluconeogenesis; Citrate cycle (TCA cycle); Arginine biosynthesis; Purine metabolism; Pyrimidine metabolism; Glycine, serine and threonine metabolism; Arginine and proline metabolism; Histidine metabolism; beta-Alanine metabolism; D-Amino acid metabolism; Glutathione metabolism; Amino sugar and nucleotide sugar metabolism; Pyruvate metabolism; Glyoxylate and dicarboxylate metabolism; Butanoate metabolism; Nicotinate and nicotinamide metabolism; Pantothenate and CoA biosynthesis; Porphyrin metabolism; Nitrogen metabolism
